Carbon fixation pathways in prokaryotes - Rhizobium sophoriradicis CC511
KEGG pathway rsop00720
Organism: Rhizobium sophoriradicis CC511 (Prokaryotes > Bacteria > Alphaproteobacteria > Hyphomicrobiales)
Projected from a reference pathway through KEGG orthologs, so not all of it need apply to this organism.
Only part of this genome's gene assignments is listed here.
Class: Metabolism > Energy metabolism

[Reactions]
Acetyl-CoA => Malonyl-CoA. ATP + Acetyl-CoA + HCO3- <=> ADP + Orthophosphate + Malonyl-CoA (R00742, EC 6.4.1.2). Catalysed by acetyl-CoA carboxylase, biotin carboxylase subunit: accC (N2597_07880), accC (N2597_25295); acetyl-CoA carboxylase carboxyl transferase subunit beta: accD (N2597_20295).
(R)-Methylmalonyl-CoA <=> Succinyl-CoA (R00833, EC 5.4.99.2). Catalysed by methylmalonyl-CoA mutase: scpA (N2597_24695).
Fumarate <=> (S)-Malate. (S)-Malate <=> Fumarate + H2O (R01082, EC 4.2.1.2). Catalysed by fumarate hydratase, class II: fumC (N2597_10555).
Pyruvate => Phosphoenolpyruvate. ATP + Pyruvate + Orthophosphate <=> AMP + Phosphoenolpyruvate + Diphosphate (R00206, EC 2.7.9.1). Catalysed by pyruvate, orthophosphate dikinase: ppdK (N2597_03145).
Pyruvate => Oxaloacetate. ATP + Pyruvate + HCO3- <=> ADP + Orthophosphate + Oxaloacetate (R00344, EC 6.4.1.1). Catalysed by pyruvate carboxylase: pyc (N2597_19545).
Succinate => Succinyl-CoA. ATP + Succinate + CoA <=> ADP + Orthophosphate + Succinyl-CoA (R00405, EC 6.2.1.5). Catalysed by succinyl-CoA synthetase alpha subunit: sucD (N2597_18940); succinyl-CoA synthetase beta subunit: sucC (N2597_18945).
2-Oxoglutarate => Isocitrate. Isocitrate + NADP+ <=> 2-Oxoglutarate + CO2 + NADPH + H+ (R00267, EC 1.1.1.42). Catalysed by isocitrate dehydrogenase: N2597_10265.
10-Formyltetrahydrofolate => 5,10-Methenyltetrahydrofolate. 5,10-Methenyltetrahydrofolate + H2O <=> 10-Formyltetrahydrofolate + H+ (R01655, EC 3.5.4.9). Catalysed by methylenetetrahydrofolate dehydrogenase (NADP+) / methenyltetrahydrofolate cyclohydrolase: folD (N2597_01645).
5,10-Methenyltetrahydrofolate => 5,10-Methylenetetrahydrofolate. 5,10-Methylenetetrahydrofolate + NADP+ <=> 5,10-Methenyltetrahydrofolate + NADPH (R01220, EC 1.5.1.5). Catalysed by methylenetetrahydrofolate dehydrogenase (NADP+) / methenyltetrahydrofolate cyclohydrolase: folD.
